IMP biosynthesis via salvage pathway in Ligilactobacillus ruminis ATCC 27782

Class: Purine metabolism. Proteins placed by automatic annotation (unreviewed entries).

Sub-pathway: IMP from hypoxanthine
Step 1 of 1: hypoxanthine phosphoribosyltransferase (EC 2.4.2.8). Genes: hpt (LRC_03550, G2SRC9)
  GMP + diphosphate = guanine + 5-phospho-alpha-D-ribose 1-diphosphate [RHEA:25424]
  IMP + diphosphate = hypoxanthine + 5-phospho-alpha-D-ribose 1-diphosphate [RHEA:17973]
